Tyrosine metabolism in Neptunomonas qingdaonensis CGMCC 1 10971
Subsystem of EMBL GEMs Neptunomonas qingdaonensis CGMCC 1 10971, a genome-scale metabolic model of Neptunomonas qingdaonensis CGMCC 1 10971. It holds 5 reactions and 5 genes.
The model file names no subsystems; reactions are grouped by the subsystem or pathway that their identifiers have in BiGG, VMH, KEGG or MetaCyc, so a group may be only a fragment of its pathway.

- 3-(4-Hydroxyphenyl)pyruvate + O2 → CO2 + Homogentisate in the cytosol. 4 Hydroxyphenylpyruvateoxygen oxidoreductase (EC 1.13.11.27), no gene assigned.
- O2 + Homogentisate → H+ + 4 Maleylacetoacetate in the cytosol. Homogentisateoxygen 1 2 oxidoreductase  decyclizing (EC 1.13.11.5), encoded by WP_090727273.1.
- 4 Maleylacetoacetate → 4 Fumarylacetoacetate in the cytosol. Maleylacetoacetate isomerase (EC 5.2.1.2), encoded by WP_090727333.1.
- H2O + 4 Fumarylacetoacetate → Acetoacetate + Fumarate + H+ in the cytosol. Fumarylacetoacetase (EC 3.7.1.2), encoded by WP_090727503.1.
- 2-Hydroxyhepta-2-4-dienedioate ⇌ 2-Oxohept-3-ene-1,7-dioate in the cytosol. 2-hydroxyhepta-2,4-diene-1,7-dioate isomerase, encoded by WP_090723698.1 or WP_090730380.1.